# Lysine biosynthesis - Salinicola sp. JS01
KEGG pathway sajs00300
Organism: Salinicola sp. JS01 (Prokaryotes > Bacteria > other Gammaproteobacteria > Salinicola)
Derived from the reference map by orthology, which does not show that the pathway is active here.
Class: Metabolism > Amino acid metabolism

Lysine biosynthesis, succinyl-DAP pathway, aspartate => lysine (module M00016, complete in this genome):
1. L-Aspartate => 4-Phospho-L-aspartate. ATP + L-Aspartate <=> ADP + 4-Phospho-L-aspartate (R00480, EC 2.7.2.4). Catalysed by aspartate kinase: QO259_14070.
2. 4-Phospho-L-aspartate => L-Aspartate 4-semialdehyde. L-Aspartate 4-semialdehyde + Orthophosphate + NADP+ <=> 4-Phospho-L-aspartate + NADPH + H+ (R02291, EC 1.2.1.11). Catalysed by aspartate-semialdehyde dehydrogenase: asd (QO259_10810).
3. L-Aspartate 4-semialdehyde => (2S,4S)-4-Hydroxy-2,3,4,5-tetrahydrodipicolinate. L-Aspartate 4-semialdehyde + Pyruvate <=> (2S,4S)-4-Hydroxy-2,3,4,5-tetrahydrodipicolinate + H2O (R10147, EC 4.3.3.7). Catalysed by 4-hydroxy-tetrahydrodipicolinate synthase: dapA (QO259_15540).
4. (2S,4S)-4-Hydroxy-2,3,4,5-tetrahydrodipicolinate => 2,3,4,5-Tetrahydrodipicolinate. 2,3,4,5-Tetrahydrodipicolinate + NAD+ + H2O <=> (2S,4S)-4-Hydroxy-2,3,4,5-tetrahydrodipicolinate + NADH + H+ (R04198, EC 1.17.1.8). Catalysed by 4-hydroxy-tetrahydrodipicolinate reductase: dapB (QO259_20035). Alternatively: 2,3,4,5-Tetrahydrodipicolinate + NADP+ + H2O <=> (2S,4S)-4-Hydroxy-2,3,4,5-tetrahydrodipicolinate + NADPH + H+ (R04199, EC 1.17.1.8). Catalysed by 4-hydroxy-tetrahydrodipicolinate reductase: dapB.
5. 2,3,4,5-Tetrahydrodipicolinate => N-Succinyl-2-L-amino-6-oxoheptanedioate. Succinyl-CoA + 2,3,4,5-Tetrahydrodipicolinate + H2O <=> CoA + N-Succinyl-2-L-amino-6-oxoheptanedioate (R04365, EC 2.3.1.117). Catalysed by 2,3,4,5-tetrahydropyridine-2,6-dicarboxylate N-succinyltransferase: dapD (QO259_14505).
6. N-Succinyl-2-L-amino-6-oxoheptanedioate <=> N-Succinyl-LL-2,6-diaminoheptanedioate. N-Succinyl-LL-2,6-diaminoheptanedioate + 2-Oxoglutarate <=> N-Succinyl-2-L-amino-6-oxoheptanedioate + L-Glutamate (R04475, EC 2.6.1.17). Catalysed by acetylornithine/N-succinyldiaminopimelate aminotransferase: QO259_15485.
7. N-Succinyl-LL-2,6-diaminoheptanedioate => LL-2,6-Diaminoheptanedioate. N-Succinyl-LL-2,6-diaminoheptanedioate + H2O <=> Succinate + LL-2,6-Diaminoheptanedioate (R02734, EC 3.5.1.18). Catalysed by succinyl-diaminopimelate desuccinylase: dapE (QO259_14510).
8. LL-2,6-Diaminoheptanedioate <=> meso-2,6-Diaminoheptanedioate (R02735, EC 5.1.1.7). Catalysed by diaminopimelate epimerase: dapF (QO259_19865).
9. meso-2,6-Diaminoheptanedioate => L-Lysine. meso-2,6-Diaminoheptanedioate <=> L-Lysine + CO2 (R00451, EC 4.1.1.20). Catalysed by diaminopimelate decarboxylase: lysA (QO259_19870).

Further reactions:
meso-2,6-Diaminoheptanedioate => UDP-N-acetylmuramoyl-L-alanyl-gamma-D-glutamyl-meso-2,6-diaminopimelate. ATP + UDP-N-acetylmuramoyl-L-alanyl-D-glutamate + meso-2,6-Diaminoheptanedioate <=> ADP + Orthophosphate + UDP-N-acetylmuramoyl-L-alanyl-gamma-D-glutamyl-meso-2,6-diaminopimelate (R02788, EC 6.3.2.13). Catalysed by UDP-N-acetylmuramoyl-L-alanyl-D-glutamate--2,6-diaminopimelate ligase: QO259_06245.
UDP-N-acetylmuramoyl-L-alanyl-gamma-D-glutamyl-meso-2,6-diaminopimelate => UDP-N-acetylmuramoyl-L-alanyl-D-glutamyl-6-carboxy-L-lysyl-D-alanyl-D-alanine. ATP + UDP-N-acetylmuramoyl-L-alanyl-gamma-D-glutamyl-meso-2,6-diaminopimelate + D-Alanyl-D-alanine <=> ADP + Orthophosphate + UDP-N-acetylmuramoyl-L-alanyl-D-glutamyl-6-carboxy-L-lysyl-D-alanyl-D-alanine (R04617, EC 6.3.2.10). Catalysed by UDP-N-acetylmuramoyl-tripeptide--D-alanyl-D-alanine ligase: murF (QO259_06250).
L-Homoserine <=> L-Aspartate 4-semialdehyde. L-Homoserine + NAD+ <=> L-Aspartate 4-semialdehyde + NADH + H+ (R01773, EC 1.1.1.3). Catalysed by homoserine dehydrogenase: QO259_02415.
L-Homoserine <=> L-Aspartate 4-semialdehyde. L-Homoserine + NADP+ <=> L-Aspartate 4-semialdehyde + NADPH + H+ (R01775, EC 1.1.1.3). Catalysed by homoserine dehydrogenase: QO259_02415.

Modules complete in this genome:
Lysine biosynthesis, succinyl-DAP pathway, aspartate => lysine (M00016)
